EMBL GEMs Jeotgalibacillus soli Cunha et al 2012 P9: Carbohydrates and related molecules
Organism: Jeotgalibacillus soli Cunha et al 2012 P9
15 reactions and 12 genes.
The model file names no subsystems; reactions are grouped by the subsystem or pathway that their identifiers have in BiGG, VMH, KEGG or MetaCyc, so a group may be only a fragment of its pathway.

1. Aldehyde dehydrogenase  propanal  NAD (ALDD3)
   H2O + NAD+ + Propanal -> 2 H+ + NADH + Propionate (n-C3:0)  (cytosol)
   Genes: WP_041089352.1 or WP_052474814.1

2. Aldehyde dehydrogenase  aminoacetaldehyde  NAD (ALDD31_1)
   H2O + NAD+ + Aminoacetaldehyde -> Glycine + H+ + NADH  (cytosol)
   Genes: WP_041089352.1 or WP_052474814.1

3. Aldehyde dehydrogenase  hexanal  NAD (ALDD6), EC 1.2.1.3, 1.2.1.36, 1.2.1.48
   H2O + NAD+ + Hexanal -> 2 H+ + Hexanoate (n-C6:0) + NADH  (cytosol)
   Genes: WP_041089352.1 or WP_052474814.1

4. Arabinose reductase (ARABRr), EC 1.1.1.2, 1.1.1.21
   L-Arabinose + H+ + NADPH <-> NADP+ + L Arabinitol  (cytosol)
   Genes: WP_041088224.1

5. Beta glucosidase  cellobiose (BG_CELLB), EC 3.2.1.21, 3.2.1.74
   H2O + Cellobiose -> 2 D-Glucose  (extracellular space)
   Genes: WP_041089470.1

6. Beta glucosidase  methyl alpha D glucoside (BG_MADG), EC 3.2.1.21
   H2O + Alpha Methyl D glucoside -> D-Glucose + Methanol  (extracellular space)
   Genes: WP_041089470.1

7. Beta glucosidase (BG_MBDG), EC 3.2.1.21
   H2O + Beta Methylglucoside -> D-Glucose + Methanol  (extracellular space)
   Genes: WP_041089470.1

8. FORAMD, EC 3.5.1.49
   H2O + Formamide -> Formate + Ammonium  (cytosol)

9. Glyoxalate carboligase (GLXCBL), EC 4.1.1.47
   2 Glyoxylate + H+ -> CO2 + 2 Hydroxy 3 oxopropanoate  (cytosol)

10. 2 hydroxy 3 oxopropionate reductase  NAD (HOXPRx), EC 1.1.1, 1.1.1.60
   (R)-Glycerate + NAD+ <-> H+ + NADH + 2 Hydroxy 3 oxopropanoate  (cytosol)
   Genes: WP_041088682.1

11. Gluconokinase (GNKr), EC 2.7.1.12
   ATP + D Gluconate -> 6-Phospho-D-gluconate + ADP + H+  (cytosol)
   Genes: WP_041090984.1

12. Methyl cis aconitase (MCA)
   2-Methylcitrate <-> Methylisocitrate  (cytosol)
   Genes: WP_041089429.1

13. Maltodextrin glucosidase  dextrin (MLTG6)
   2 H2O + Dextrin -> 2 D-Glucose  (cytosol)
   Genes: WP_041089949.1

14. Succinate dehydrogenase (SUCD5_BS)
   FADH2 [cytosol] + 2 H+ [extracellular space] + Menaquinone 7 [cytosol] -> FAD [cytosol] + 2 H+ [cytosol] + Menaquinol 7 [cytosol]
   Genes: WP_041090548.1 and WP_041090549.1 and WP_041090667.1

15. Tartrate decarboxylase (TARTDC), EC 4.1.1.73
   H+ + L-tartrate -> CO2 + (R)-Glycerate  (cytosol)
   Genes: WP_041088135.1

Genes: WP_041089352.1, WP_052474814.1, WP_041088224.1, WP_041089470.1, WP_041090984.1, WP_041088682.1, WP_041089429.1, WP_041089949.1, WP_041090548.1, WP_041090549.1, WP_041090667.1, WP_041088135.1